Menaquinone biosynthesis in Staphylococcus intermedius NCTC 11048

Class: Quinol/quinone metabolism. Proteins placed by automatic annotation (unreviewed entries).

Sub-pathway: menaquinol from 1,4-dihydroxy-2-naphthoate
Step 1 of 2: 1,4-dihydroxy-2-naphthoate polyprenyltransferase (EC 2.5.1.74). Genes: menA (NCTC11048_02297, A0A380G817)
  an all-trans-polyprenyl diphosphate + 1,4-dihydroxy-2-naphthoate + H(+) = a 2-demethylmenaquinol + CO2 + diphosphate [RHEA:26478]
Step 2 of 2: demethylmenaquinone methyltransferase (EC 2.1.1.163). Genes: ubiE_2 (NCTC11048_01788, A0A380G6N9)
  a 2-demethylmenaquinol + S-adenosyl-L-methionine = a menaquinol + S-adenosyl-L-homocysteine + H(+) [RHEA:42640]

Not placed at a step:
Member: o-succinylbenzoate--CoA ligase (EC 6.2.1.26). Genes: menE (NCTC11048_01445, A0A380G7A0)
  2-succinylbenzoate + ATP + CoA = 2-succinylbenzoyl-CoA + AMP + diphosphate [RHEA:17009]
Member: 2-succinyl-5-enolpyruvyl-6-hydroxy-3-cyclohexene-1-carboxylic-acid synthase (EC 2.2.1.9). Genes: menD (NCTC11048_02295, A0A380GAA4)
  isochorismate + 2-oxoglutarate + H(+) = 5-enolpyruvoyl-6-hydroxy-2-succinyl-cyclohex-3-ene-1-carboxylate + CO2 [RHEA:25593]
Member: 2-succinyl-6-hydroxy-2,4-cyclohexadiene-1-carboxylate synthase (EC 4.2.99.20). Genes: menH (NCTC11048_02294, A0A380G8Z3)
  5-enolpyruvoyl-6-hydroxy-2-succinyl-cyclohex-3-ene-1-carboxylate = (1R,6R)-6-hydroxy-2-succinyl-cyclohexa-2,4-diene-1-carboxylate + pyruvate [RHEA:25597]
Member: 1,4-dihydroxy-2-naphthoyl-CoA synthase (EC 4.1.3.36). Genes: menB (NCTC11048_02293, A0A380GB87)
  2-succinylbenzoyl-CoA + H(+) = 1,4-dihydroxy-2-naphthoyl-CoA + H2O [RHEA:26562]
